One subsystem of EMBL GEMs Bacillus campisalis SA2 6, a genome-scale metabolic model of Bacillus campisalis SA2 6: 9 reactions and 14 genes.
The model file names no subsystems; reactions are grouped by the subsystem or pathway that their identifiers have in BiGG, VMH, KEGG or MetaCyc, so a group may be only a fragment of its pathway.

1. Alanine racemase, EC 5.1.1.1
   L-Alanine ⇌ D-Alanine  (cytosol)
   Genes: WP_046525877.1

2. D-Amino acid dehydrogenase, EC 1.4.99.1
   D-Alanine + FAD + H2O → FADH2 + Ammonium + Pyruvate  (cytosol)
   Genes: WP_046521810.1 or WP_046523154.1

3. L-alanine transaminase, EC 2.6.1.2
   2-Oxoglutarate + L-Alanine ⇌ L-Glutamate + Pyruvate  (cytosol)
   Genes: WP_046522340.1 or WP_046523592.1 or WP_084820247.1

4. Aspartate transaminase, EC 2.6.1.1
   2-Oxoglutarate + L-Aspartate ⇌ L-Glutamate + Oxaloacetate  (cytosol)
   Genes: WP_046523592.1 or WP_046524264.1 or WP_046526169.1 or WP_084820247.1

5. E L-alanine-alpha-keto acid aminotransferase, EC 2.6.1.12
   L-Alanine + Oxaloacetate ⇌ L-Aspartate + Pyruvate  (cytosol)
   Genes: WP_046523163.1

6. Asparagine synthase (glutamine-hydrolysing), EC 6.3.5.4
   L-Aspartate + ATP + L-Glutamine + H2O → AMP + L-Asparagine + L-Glutamate + H+ + Diphosphate  (cytosol)
   Genes: WP_046525431.1 or WP_046525890.1

7. L-asparaginase, EC 3.5.1.38
   L-Asparagine + H2O → L-Aspartate + Ammonium  (cytosol)
   Genes: WP_046524135.1

8. L-aspartate oxidase, EC 1.4.3.2
   L-Aspartate + H2O + O2 → Hydrogen peroxide + Ammonium + Oxaloacetate  (cytosol)
   Genes: WP_046526225.1

9. L-aspartase, EC 4.3.1.1
   L-Aspartate → Fumarate + Ammonium  (cytosol)
   Genes: WP_046524446.1

Subsystem: Alanine and Aspartate Metabolism